A KEGG organism pathway
Organism: Providencia xihuensis (Prokaryotes > Bacteria > Enterobacteria > Providencia)
The steps and any description are KEGG's general ones. This genome's genes are matched to them by orthology.
Only part of this genome's gene assignments is listed here.

## Interactions and regulation (reference wiring, genes placed by orthology)
Key: -> activation, -| inhibition, => induced expression, =| repressed expression, --- binding, -+- dissociation, ..> indirect effect, -/- lost interaction, ... state change.
Sulfate/Thiosulfate is linked to cysT (relation type not given)
Orthophosphate is linked to the complex of pstA + pstC + pstS (relation type not given)
L-Arginine is linked to artM (relation type not given)
L-Glutamate/L-Aspartate is linked to the complex of ACE2AL_15335 [gltJ] + gltK + ACE2AL_15330 [gltI] (relation type not given)
Spermidine/Putrescine is linked to the complex of potA + potB + potC + potD (relation type not given)
Thiamine is linked to thiQ (relation type not given)
Molybdate is linked to the complex of modF + ACE2AL_05960 [modA] (relation type not given)
Lipoprotein is linked to lolC/lolE (relation type not given)
S-Methyl-L-cysteine is linked to ACE2AL_16330 [yxeO] (relation type not given)
Lipopolysaccharide is linked to the complex of lptB + lptG + lptF (relation type not given)
Heme is linked to the complex of ccmA + ccmB (relation type not given)
Betaine/Choline/L-Proline is linked to proX (relation type not given)
L-Valine/L-Leucine/L-Isoleucine is linked to the complex of livF + livG + livH + ACE2AL_17215 [livK] (relation type not given)
D-Methionine is linked to ACE2AL_18110 [metN] (relation type not given)
Oligopeptide is linked to the complex of oppF + ACE2AL_09960 [oppD] + oppC + oppB (relation type not given)
Dipeptide/Heme/5-Aminolevulinate is linked to the complex of dppF + dppD + dppC + dppB + dppA (relation type not given)
Phospholipid is linked to the complex of mlaF + mlaE + mlaC + mlaD + mlaB (relation type not given)
Vitamin B12 is linked to the complex of btuD + btuC + btuF (relation type not given)
Coelichelin/Fe-enterobactin is linked to ACE2AL_11265 [fepG] (relation type not given)
Zinc cation is linked to the complex of znuC + znuB + znuA (relation type not given)
Fe2+/Manganese is linked to ACE2AL_12535 [sitB] (relation type not given)
Biotin is linked to ACE2AL_09475 [ecfT] (relation type not given)
sn-Glycerol 3-phosphate is linked to the complex of ugpE + ugpB (relation type not given)

## Genes
livG (ACE2AL_17200): branched-chain amino acid transport system ATP-binding protein [K01995]
livF (ACE2AL_17195): branched-chain amino acid transport system ATP-binding protein [K01996]
livH (ACE2AL_17210): branched-chain amino acid transport system permease protein [K01997]
ACE2AL_17215: branched-chain amino acid ABC transporter substrate-binding protein [K01999]
proX (ACE2AL_15460): glycine betaine/L-proline ABC transporter substrate-binding protein ProX [K02002]
ACE2AL_05960: substrate-binding domain-containing protein [K02020]
pstC (ACE2AL_01135): phosphate transport system permease protein [K02037]
pstA (ACE2AL_01140): phosphate transport system permease protein [K02038]
pstS (ACE2AL_01130): phosphate transport system substrate-binding protein [K02040]
cysT (ACE2AL_07850): sulfate/thiosulfate transport system permease protein [K02046]
thiQ (ACE2AL_15925): thiamine transport system ATP-binding protein [K02062; EC 7.6.2.15]
mlaF (ACE2AL_16920): phospholipid/cholesterol/gamma-HCH transport system ATP-binding protein [K02065]
mlaE (ACE2AL_16915): phospholipid/cholesterol/gamma-HCH transport system permease protein [K02066]
mlaD (ACE2AL_16910): phospholipid/cholesterol/gamma-HCH transport system substrate-binding protein [K02067]
ACE2AL_18110: methionine ABC transporter ATP-binding protein [K02071]
ccmA (ACE2AL_04020): heme exporter protein A [K02193; EC 7.6.2.5]
ccmB (ACE2AL_04025): heme exporter protein B [K02194]
ccmD (ACE2AL_06140): heme exporter protein D [K02196]
ACE2AL_05810: ABC transporter permease [K05685; EC 7.6.2.-]
modF (ACE2AL_14965): molybdate transport system ATP-binding protein [K05776]
ugpB (ACE2AL_13825): sn-glycerol 3-phosphate transport system substrate-binding protein [K05813]
ugpE (ACE2AL_13815): sn-glycerol 3-phosphate transport system permease protein [K05815]
btuC (ACE2AL_12235): vitamin B12 transport system permease protein [K06073]
btuD (ACE2AL_12230): vitamin B12 transport system ATP-binding protein [K06074; EC 7.6.2.8]
rbsD (ACE2AL_00235): D-ribose pyranase [K06726; EC 5.4.99.62]
btuF (ACE2AL_05140): vitamin B12 transport system substrate-binding protein [K06858]
lptB (ACE2AL_16945): lipopolysaccharide export system ATP-binding protein [K06861; EC 7.5.2.5]
lptF (ACE2AL_18480): lipopolysaccharide export system permease protein [K07091]
mlaB (ACE2AL_16900): phospholipid transport system transporter-binding protein [K07122]
mlaC (ACE2AL_16905): phospholipid transport system substrate-binding protein [K07323]
lolC (ACE2AL_09035): lipoprotein-releasing system permease protein [K09808]
lolE (ACE2AL_09045): lipoprotein-releasing system permease protein [K09808]
ftsX (ACE2AL_17235): cell division transport system permease protein [K09811]
ftsE (ACE2AL_17240): cell division transport system ATP-binding protein [K09812]
znuA (ACE2AL_11335): zinc transport system substrate-binding protein [K09815]
znuB (ACE2AL_11345): zinc transport system permease protein [K09816]
znuC (ACE2AL_11340): zinc transport system ATP-binding protein [K09817; EC 7.2.2.20]
artM (ACE2AL_14420): arginine transport system permease protein [K09998]
ACE2AL_15330: amino acid ABC transporter substrate-binding protein [K10001]
gltK (ACE2AL_15340): glutamate/aspartate transport system permease protein [K10002]
ACE2AL_15335: amino acid ABC transporter permease [K10003]
oppF (ACE2AL_09965): oligopeptide transport system ATP-binding protein [K10823]
potD (ACE2AL_17615): spermidine/putrescine transport system substrate-binding protein [K11069]
potC (ACE2AL_17620): spermidine/putrescine transport system permease protein [K11070]
potB (ACE2AL_17625): spermidine/putrescine transport system permease protein [K11071]
potA (ACE2AL_17630): spermidine/putrescine transport system ATP-binding protein [K11072; EC 7.6.2.11]
msbA (ACE2AL_14115): lipid A ABC transporter ATP-binding protein/permease MsbA [K11085; EC 7.5.2.6]
ACE2AL_12535: manganese/iron ABC transporter ATP-binding protein [K11607]
lptG (ACE2AL_18475): lipopolysaccharide export system permease protein [K11720]
dppA (ACE2AL_01430): dipeptide transport system substrate-binding protein [K12368]
dppB (ACE2AL_01435): dipeptide transport system permease protein [K12369]
dppC (ACE2AL_01440): dipeptide transport system permease protein [K12370]
dppD (ACE2AL_01445): dipeptide transport system ATP-binding protein [K12371]
dppF (ACE2AL_01450): dipeptide transport system ATP-binding protein [K12372]
oppB (ACE2AL_09950): oligopeptide transport system permease protein [K15581]
oppC (ACE2AL_09955): oligopeptide transport system permease protein [K15582]
ACE2AL_09960: ABC transporter ATP-binding protein [K15583]
cydC (ACE2AL_14325): ATP-binding cassette, subfamily C, bacterial CydC [K16012]
cydD (ACE2AL_14320): ATP-binding cassette, subfamily C, bacterial CydD [K16013]
ACE2AL_09475: energy-coupling factor transporter transmembrane component T [K16785]
ACE2AL_16330: amino acid ABC transporter ATP-binding protein [K16963]
sapA (ACE2AL_11940): cationic peptide transport system substrate-binding protein [K19226]
sapB (ACE2AL_11945): cationic peptide transport system permease protein [K19227]
sapC (ACE2AL_11950): cationic peptide transport system permease protein [K19228]
sapD (ACE2AL_11955): cationic peptide transport system ATP-binding protein [K19229]
sapF (ACE2AL_11960): cationic peptide transport system ATP-binding protein [K19230]
ACE2AL_11265: FecCD family ABC transporter permease [K23187]

The pathway described above: ABC transporters - Providencia xihuensis
KEGG pathway pxh02010
Class: Environmental Information Processing > Membrane transport

The ATP-binding cassette (ABC) transporters form one of the largest known protein families, and are widespread in bacteria, archaea, and eukaryotes. They couple ATP hydrolysis to active transport of a wide variety of substrates such as ions, sugars, lipids, sterols, peptides, proteins, and drugs. The structure of a prokaryotic ABC transporter usually consists of three components; typically two integral membrane proteins each having six transmembrane segments, two peripheral proteins that bind and hydrolyze ATP, and a periplasmic (or lipoprotein) substrate-binding protein. Many of the genes for the three components form operons as in fact observed in many bacterial and archaeal genomes. On the other hand, in a typical eukaryotic ABC transporter, the membrane spanning protein and the ATP-binding protein are fused, forming a multi-domain protein with the membrane-spanning domain (MSD) and the nucleotide-binding domain (NBD).
